One subsystem of EMBL GEMs Bradyrhizobium lablabi GAS522, a genome-scale metabolic model of Bradyrhizobium lablabi GAS522: 3 reactions and 3 genes.
The model file names no subsystems; reactions are grouped by the subsystem or pathway that their identifiers have in BiGG, VMH, KEGG or MetaCyc, so a group may be only a fragment of its pathway.

1. HPA permease
   H+ [periplasm] + 3 Hydroxyphenylacetic acid [periplasm] => H+ [cytosol] + 3 Hydroxyphenylacetic acid [cytosol]
   Genes: WP_074825168.1 or WP_074825431.1

2. HPA monooxygenase, EC 1.14.14.9
   H+ + NADH + O2 + 3 Hydroxyphenylacetic acid => H2O + NAD+ + 3-4-Dihydroxyphenylacetate  (cytosol)

3. Phenylacetic acid transport via outer membrane porin
   Phenylacetic acid [extracellular space] <=> Phenylacetic acid [periplasm]
   Genes: WP_074819076.1

Subsystem: Aromatic Acid Breakdown